Target: Musk
Organism: Rattus norvegicus (translated from human by orthology)
Identifier: F1LMK4

Regulation collected from pathway and interaction resources:
- Agrn activates Musk [CellTalkDB, Fantom5, HINT, HPMR, Ramilowski2015, Reactome, SignaLink3, connectomeDB2020, iTALK; PMID 8653787, 37252960, 18848351, 23331499]
- A6I6F2 activates Musk [CellTalkDB, SIGNOR; PMID 22309736, 23151663]
- Csnk2a1 (Casein kinase II subunit alpha) activates Musk [SignaLink3; PMID 16818610, 23331499]
- Lrp4 activates Musk [HINT, SIGNOR; PMID 37252960, 23458718]
- A6KFY6 acts on Musk [CellTalkDB, Cellinker, Fantom5, HPRD, Ramilowski2015, connectomeDB2020, iTALK; PMID 15159418]
- Il6 (Interleukin-6) acts on Musk [Cellinker, Wojtowicz2020; PMID 32822567]
- Musk activates Musk [SIGNOR; PMID 23458718]
- Pdzrn3 inhibits Musk [SIGNOR; PMID 17576800]
- Src (Proto-oncogene tyrosine-protein kinase Src) activates Musk [CA1, Cui2007, Wang; PMID 11356869]
- Wnt9a activates Musk [SIGNOR; PMID 22309736]
- Signalling regulators without a cited paper, each activates Musk: A0A8I5Y5L2, Cdc42 [Wang]
- A0A0G2JSI8 regulates transcription of Musk [HTRIdb; PMID 20610535]
- Creb1 (Cyclic AMP-responsive element-binding protein 1) represses transcription of Musk [ExTRI, NTNU.Curated; PMID 15964791]
- Binding partners, no direction known: Dvl1 [SPIKE, Wang; PMID 12165471]